MapMan bin: RNA processing > pre-mRNA splicing > U2-type-intron-specific major spliceosome > U2 small nuclear ribonucleoprotein particle (snRNP) > splicing factor 3A complex > component SF3A2
Species: Lactuca sativa
Database: MapMan bin assignment (PLAZA 5.0)
Identifier: 16.2.1.2.3.2
Parent bin: RNA processing > pre-mRNA splicing > U2-type-intron-specific major spliceosome > U2 small nuclear ribonucleoprotein particle (snRNP) > splicing factor 3A complex

Genes assigned to this bin (1):
- Lsat_1_v5_gn_1_52460
